Proline biosynthesis in Dolichospermum flos-aquae CCAP 1403 13F

Genome GCF_012516395.1 (Cyanobacteriota); 3 of 4 orthologous groups present.

- ProB, Glutamate 5-kinase (COG0263; EC 2.7.2.11): HGD76_RS09215 (WP_168651218.1, 369 aa)
  L-glutamate + ATP = L-glutamyl 5-phosphate + ADP
- ProA, Gamma-glutamyl phosphate reductase (COG0014; EC 1.2.1.41): HGD76_RS01460 (WP_210967697.1, 441 aa), HGD76_RS06700 (WP_168695305.1, 421 aa)
  L-glutamate 5-semialdehyde + phosphate + NADP(+) = L-glutamyl 5-phosphate + NADPH + H(+)
- ProC, Pyrroline-5-carboxylate reductase (COG0345; EC 1.5.1.2): HGD76_RS12285 (WP_168695945.1, 271 aa)
  (1) L-proline + NAD(+) = (S)-1-pyrroline-5-carboxylate + NADH + 2 H(+). (2) L-proline + NADP(+) = (S)-1-pyrroline-5-carboxylate + NADPH + 2 H(+)
Not found in this genome: OCDMu (COG2423)
